Pathway: Folate biosynthesis - Butyricimonas faecihominis
KEGG pathway bfh00790
Organism: Butyricimonas faecihominis (Prokaryotes > Bacteria > Bacteroidota > Butyricimonas)
Projected from a reference pathway through KEGG orthologs, so not all of it need apply to this organism.
Class: Metabolism > Metabolism of cofactors and vitamins

## Tetrahydrofolate biosynthesis, GTP => THF (module M00126, complete in this genome)
(1) GTP => Formamidopyrimidine nucleoside triphosphate. GTP + H2O <=> Formamidopyrimidine nucleoside triphosphate (R00428, EC 3.5.4.16). Catalysed by GTP cyclohydrolase IA: folE (F1611_11680).
(2) Formamidopyrimidine nucleoside triphosphate => 2,5-Diaminopyrimidine nucleoside triphosphate. Formamidopyrimidine nucleoside triphosphate + H2O <=> 2,5-Diaminopyrimidine nucleoside triphosphate + Formate (R05046, EC 3.5.4.16). Catalysed by GTP cyclohydrolase IA: folE.
(3) 2,5-Diaminopyrimidine nucleoside triphosphate <=> 2,5-Diamino-6-(5'-triphosphoryl-3',4'-trihydroxy-2'-oxopentyl)-amino-4-oxopyrimidine (R05048, EC 3.5.4.16). Catalysed by GTP cyclohydrolase IA: folE.
(4) 2,5-Diamino-6-(5'-triphosphoryl-3',4'-trihydroxy-2'-oxopentyl)-amino-4-oxopyrimidine => 7,8-Dihydroneopterin 3'-triphosphate. 7,8-Dihydroneopterin 3'-triphosphate + H2O <=> 2,5-Diamino-6-(5'-triphosphoryl-3',4'-trihydroxy-2'-oxopentyl)-amino-4-oxopyrimidine (R04639, EC 3.5.4.16). Catalysed by GTP cyclohydrolase IA: folE.
(5) 7,8-Dihydroneopterin 3'-triphosphate => Dihydroneopterin phosphate. Reaction R04638. No gene is listed for this step.
(6) Dihydroneopterin phosphate => 7,8-Dihydroneopterin. Reaction R04621. No gene is listed for this step.
- Alternative to steps 5-6: 7,8-Dihydroneopterin 3'-triphosphate => 7,8-Dihydroneopterin. 7,8-Dihydroneopterin 3'-triphosphate + 3 H2O <=> 7,8-Dihydroneopterin + 3 Orthophosphate (R04620, EC 3.1.3.1). Catalysed by alkaline phosphatase: F1611_10470, F1611_13070.
(7) 7,8-Dihydroneopterin => 6-(Hydroxymethyl)-7,8-dihydropterin. 7,8-Dihydroneopterin <=> Glycolaldehyde + 6-(Hydroxymethyl)-7,8-dihydropterin (R03504, EC 4.1.2.25). Catalysed by 7,8-dihydroneopterin aldolase/epimerase/oxygenase: folB (F1611_12555).
(8) 6-(Hydroxymethyl)-7,8-dihydropterin => 6-Hydroxymethyl-7,8-dihydropterin diphosphate. ATP + 6-(Hydroxymethyl)-7,8-dihydropterin <=> AMP + 6-Hydroxymethyl-7,8-dihydropterin diphosphate (R03503, EC 2.7.6.3). Catalysed by 2-amino-4-hydroxy-6-hydroxymethyldihydropteridine diphosphokinase: folK (F1611_12320).
(9) From the product of step 7: 6-(Hydroxymethyl)-7,8-dihydropterin => Dihydropteroate. 6-(Hydroxymethyl)-7,8-dihydropterin + 4-Aminobenzoate <=> Dihydropteroate + H2O (R03066, EC 2.5.1.15). Catalysed by dihydropteroate synthase: folP (F1611_08300).
(10) From the product of step 8: 6-Hydroxymethyl-7,8-dihydropterin diphosphate => Dihydropteroate. 6-Hydroxymethyl-7,8-dihydropterin diphosphate + 4-Aminobenzoate <=> Diphosphate + Dihydropteroate (R03067, EC 2.5.1.15). Catalysed by dihydropteroate synthase: folP.
(11) Dihydropteroate => Dihydrofolate. ATP + Dihydropteroate + L-Glutamate <=> ADP + Orthophosphate + Dihydrofolate (R02237, EC 6.3.2.12, 6.3.2.17). Catalysed by dihydrofolate synthase / folylpolyglutamate synthase: F1611_05230.
(12) Dihydrofolate <=> Tetrahydrofolate. Tetrahydrofolate + NAD+ <=> Dihydrofolate + NADH + H+ (R00936, EC 1.5.1.3). Catalysed by dihydrofolate reductase: F1611_01205. Alternatively: Tetrahydrofolate + NADP+ <=> Dihydrofolate + NADPH + H+ (R00939, EC 1.5.1.3). Catalysed by dihydrofolate reductase: F1611_01205.

## PreQ1 biosynthesis, GTP => 7-Aminomethyl-7-deazaguanine (module M00988, complete in this genome)
(1) GTP => Formamidopyrimidine nucleoside triphosphate. Reaction R00428 (folE), as in step 1 of module M00126.
(2) Formamidopyrimidine nucleoside triphosphate => 2,5-Diaminopyrimidine nucleoside triphosphate. Reaction R05046 (folE), as in step 2 of module M00126.
(3) 2,5-Diaminopyrimidine nucleoside triphosphate => 2,5-Diamino-6-(5'-triphosphoryl-3',4'-trihydroxy-2'-oxopentyl)-amino-4-oxopyrimidine. Reaction R05048 (folE), as in step 3 of module M00126.
(4) 2,5-Diamino-6-(5'-triphosphoryl-3',4'-trihydroxy-2'-oxopentyl)-amino-4-oxopyrimidine => 7,8-Dihydroneopterin 3'-triphosphate. Reaction R04639 (folE), as in step 4 of module M00126.
(5) 7,8-Dihydroneopterin 3'-triphosphate => 6-Carboxy-5,6,7,8-tetrahydropterin. 7,8-Dihydroneopterin 3'-triphosphate + H2O <=> 6-Carboxy-5,6,7,8-tetrahydropterin + Acetaldehyde + Triphosphate (R09959, EC 4.1.2.50). Catalysed by 6-pyruvoyltetrahydropterin/6-carboxytetrahydropterin synthase: F1611_07580.
(6) 6-Carboxy-5,6,7,8-tetrahydropterin => 7-Carboxy-7-carbaguanine. 6-Carboxy-5,6,7,8-tetrahydropterin <=> 7-Carboxy-7-carbaguanine + Ammonia (R10002, EC 4.3.99.3). Catalysed by 7-carboxy-7-deazaguanine synthase: F1611_07585.
(7) 7-Carboxy-7-carbaguanine => 7-Cyano-7-carbaguanine. 2 ATP + Ammonia + 7-Carboxy-7-carbaguanine <=> 2 AMP + 2 Diphosphate + 7-Cyano-7-carbaguanine (R09978, EC 6.3.4.20). Catalysed by 7-cyano-7-deazaguanine synthase: queC (F1611_07575).
(8) 7-Cyano-7-carbaguanine => 7-Aminomethyl-7-carbaguanine. 7-Aminomethyl-7-carbaguanine + 2 NADP+ <=> 7-Cyano-7-carbaguanine + 2 NADPH + 2 H+ (R07605, EC 1.7.1.13). Catalysed by 7-cyano-7-deazaguanine reductase: F1611_07905.

## Further reactions
- GTP => 2,5-Diamino-6-(5-phospho-D-ribosylamino)pyrimidin-4(3H)-one. GTP + 4 H2O <=> Formate + 2,5-Diamino-6-(5-phospho-D-ribosylamino)pyrimidin-4(3H)-one + 2 Orthophosphate (R00425, EC 3.5.4.25). Catalysed by 3,4-dihydroxy 2-butanone 4-phosphate synthase / GTP cyclohydrolase II: F1611_19525.
- 7,8-Dihydroneopterin 3'-triphosphate => 6-Pyruvoyltetrahydropterin. 7,8-Dihydroneopterin 3'-triphosphate <=> 6-Pyruvoyltetrahydropterin + Triphosphate (R04286, EC 4.2.3.12). Catalysed by 6-pyruvoyltetrahydropterin/6-carboxytetrahydropterin synthase: F1611_07580.
- 7,8-Dihydroneopterin => 7,8-Dihydroxanthopterin. 7,8-Dihydroneopterin + Oxygen <=> 7,8-Dihydroxanthopterin + Formate + Glycolaldehyde (R11037, EC 1.13.11.81). Catalysed by 7,8-dihydroneopterin aldolase/epimerase/oxygenase: folB.
- 7,8-Dihydroneopterin <=> 7,8-Dihydromonapterin (R11073, EC 5.1.99.8). Catalysed by 7,8-dihydroneopterin aldolase/epimerase/oxygenase: folB.
- Dihydrofolate <=> Folate. Dihydrofolate + NAD+ <=> Folate + NADH + H+ (R02235, EC 1.5.1.3). Catalysed by dihydrofolate reductase: F1611_01205.
- Folate => Tetrahydrofolate. Tetrahydrofolate + 2 NAD+ <=> Folate + 2 NADH + 2 H+ (R00937, EC 1.5.1.3). Catalysed by dihydrofolate reductase: F1611_01205.
- Tetrahydrofolate <=> THF-L-glutamate. ATP + Tetrahydrofolate + L-Glutamate <=> ADP + Orthophosphate + THF-L-glutamate (R00942, EC 6.3.2.17). Catalysed by dihydrofolate synthase / folylpolyglutamate synthase: F1611_05230.
- Folate => Tetrahydrofolate. Tetrahydrofolate + 2 NADP+ <=> Folate + 2 NADPH + 2 H+ (R00940, EC 1.5.1.3). Catalysed by dihydrofolate reductase: F1611_01205.
- Dihydrofolate <=> Folate. Dihydrofolate + NADP+ <=> Folate + NADPH + H+ (R02236, EC 1.5.1.3). Catalysed by dihydrofolate reductase: F1611_01205.
- 7,8-Dihydrobiopterin => Tetrahydrobiopterin. Tetrahydrobiopterin + NADP+ <=> 7,8-Dihydrobiopterin + NADPH + H+ (R11765, EC 1.5.1.3). Catalysed by dihydrofolate reductase: F1611_01205.
- Chorismate => 4-Amino-4-deoxychorismate. Chorismate + L-Glutamine <=> 4-Amino-4-deoxychorismate + L-Glutamate (R01716, EC 2.6.1.85). Catalysed by para-aminobenzoate synthetase component I: F1611_04155.
- 4-Amino-4-deoxychorismate => 4-Aminobenzoate. 4-Amino-4-deoxychorismate <=> 4-Aminobenzoate + Pyruvate (R05553, EC 4.1.3.38). Catalysed by 4-amino-4-deoxychorismate lyase: F1611_04160.
- THF-polyglutamate <=> THF-polyglutamate. ATP + THF-polyglutamate(n) + L-Glutamate <=> ADP + Orthophosphate + THF-polyglutamate(n+1) (R04241, EC 6.3.2.17). Catalysed by dihydrofolate synthase / folylpolyglutamate synthase: F1611_05230.

## Modules complete in this genome
- Tetrahydrofolate biosynthesis, GTP => THF (M00126)
- PreQ1 biosynthesis, GTP => 7-Aminomethyl-7-deazaguanine (M00988)
